Organism: Eucalyptus grandis

Inferred computationally, by protein orthology, from the curated rice pathway; names of forms and residue numbers follow that pathway's proteins.

Steps in order:

Step 1: GA12+O2+alpha-ketoglutarate->GA15+CO2+succinate
Inputs: GA12 + O2 + 2OG
Outputs: GA15 + CO2 + SUCCA
Location: cytosol
Where:
  GA12 = gibberellin A12
  2OG = 2-oxoglutarate(2-)
  GA15 = gibberellin A15 (diacid form)
  SUCCA = succinate(2-)
Followed by: step 2

Step 2: GA15+alpha-ketoglutarate+O2->GA24+succinate+CO2+H2O
Inputs: GA15 + 2OG + O2
Outputs: GA24 + SUCCA + CO2 + H2O
Location: cytosol
Enzyme or catalyst: gibberellin 20-oxidase, 2-oxoglutarate-dependent dioxygenase activity (EC 1.14.11)
Where:
  GA24 = gibberellin A24
  gibberellin 20-oxidase = any of LOC104442720, Homologues of oxidoreductase (LOC_OS01G09300.1)
  Homologues of oxidoreductase (LOC_OS01G09300.1) = any of LOC104436572, EUGRSUZ_C01476, LOC104440282, EUGRSUZ_D00688, EUGRSUZ_C01317, EUGRSUZ_C03757, EUGRSUZ_C01505, LOC104442666, EUGRSUZ_C03743, EUGRSUZ_C03738, LOC104440319
Followed by: step 4, step 3

Step 3: GA24+O2+alpha-ketoglutarate->GA9+CO2+succinate
Inputs: GA24 + O2 + 2OG
Outputs: GA9 + CO2 + SUCCA
Location: cytosol
Where:
  GA9 = gibberellin A9

Step 4: GA24+O2+alpha-ketoglutarate->GA25+CO2+succinate
Inputs: GA24 + O2 + 2OG
Outputs: GA25 + CO2 + SUCCA
Location: cytosol
Where:
  GA25 = gibberellin A25

Genes (12): EUGRSUZ_C01317, EUGRSUZ_C01476, EUGRSUZ_C01505, EUGRSUZ_C03738, EUGRSUZ_C03743, EUGRSUZ_C03757, EUGRSUZ_D00688, LOC104436572, LOC104440282, LOC104440319, LOC104442666, LOC104442720

Pathway: Gibberellin biosynthesis I (non C-3, non C-13 hydroxylation)
Plant Reactome R-EGR-1119625; GO: gibberellin biosynthetic process (GO:0009686)

Parent pathway: Hormone signaling, transport, and metabolism